Pathway: Degradation of flavonoids - Vibrio cyclitrophicus
KEGG pathway vcc00946
Organism: Vibrio cyclitrophicus (Prokaryotes > Bacteria > other Gammaproteobacteria > Vibrio)
The steps and any description are KEGG's general ones. This genome's genes are matched to them by orthology.
Class: Metabolism > Biosynthesis of other secondary metabolites

Flavonoids are polyphenolic compounds with the C6-C3-C6 skeleton structure. Natural flavonoids, including their O-glycoside and C-glycoside forms, are synthesized as plant secondary metabolites and thus ubiquitously found in foods of plant origin. Because of the potential health benefits of dietary flavonoids, there has been much interest in characterizing the involvement of gut microbiome and identifying key metabolites and their interactions. For example, equol metabolized from soy products is known to have estrogenic activity.

## Reactions
* Daidzin => Daidzein. Daidzin + H2O <=> Daidzein + beta-D-Glucose (R13051, EC 3.2.1.21). Catalysed by beta-glucosidase: FAZ90_17490.
* Genistin => Genistein. Genistin + H2O <=> Genistein + beta-D-Glucose (R13052, EC 3.2.1.21). Catalysed by beta-glucosidase: FAZ90_17490.
* Isoquercitrin => Quercetin. Isoquercitrin + H2O <=> Quercetin + beta-D-Glucose (R13065, EC 3.2.1.21). Catalysed by beta-glucosidase: FAZ90_17490.
* Naringenin 7-O-beta-D-glucoside => Naringenin. Naringenin 7-O-beta-D-glucoside + H2O <=> Naringenin + beta-D-Glucose (R13081, EC 3.2.1.21). Catalysed by beta-glucosidase: FAZ90_17490.
